# Vesicle trafficking > retrograde trafficking > Coat protein I (COPI) coatomer machinery > coat protein complex > subunit alpha

Organism: Chenopodium quinoa
Source: MapMan bin assignment (MapMan store resource 546)

Genes assigned to this bin (4):
- aur62016797-ra
- aur62014444-ra
- aur62010424-ra
- aur62034553-ra

Identifier: 22.2.1.1.1
Parent bin: Vesicle trafficking > retrograde trafficking > Coat protein I (COPI) coatomer machinery > coat protein complex
